Tryptophan metabolism in unclassified Clostridiales 2 (metagenomic species pangenome msp_1695)
Subsystem of Gut microbiome atlas model msp_1695, a genome-scale metabolic model of unclassified Clostridiales 2 (metagenomic species pangenome msp_1695). It holds 3 reactions.
The model file names no subsystems; reactions are grouped by the subsystem or pathway that their identifiers have in BiGG, VMH, KEGG or MetaCyc, so a group may be only a fragment of its pathway.

1. N-Formylanthranilate amidohydrolase, EC 3.5.1.9
   H2O + Formylanthranilate ⇌ Formate + H+ + Anthranilate  (cytosol)

2. N-Formyl-L-kynurenine amidohydrolase, EC 3.5.1.9
   H2O + N-Formylkynurenine ⇌ Formate + H+ + L-Kynurenine  (cytosol)

3. Aryl-formylamine amidohydrolase, EC 3.5.1.9
   H2O + 5-Hydroxy-N-formylkynurenine ⇌ Formate + H+ + 5-Hydroxykynurenine  (cytosol)